O-Antigen nucleotide sugar biosynthesis - Hymenobacter jejuensis
KEGG pathway hyj00541
Organism: Hymenobacter jejuensis (Prokaryotes > Bacteria > Bacteroidota > Hymenobacter)
Genes are placed on KEGG's reference pathway by orthology. The organism may not use every step.
Class: Metabolism > Glycan biosynthesis and metabolism

The O-antigen is a repetitive glycan polymer with a repeat unit of two to six sugar residues, and comprises the outermost and immunogenic domain of the lipopolysaccharide (map00540). Most of the sugar residues are derived from nucleotide sugars and the genes for their biosynthesis seem to be well conserved among Gram-negative bacterial species. They include UDP-sugars synthesized from Glc-1P via UDP-Glc or from GlcNAc-1P via UDP-GlcNAc, GDP-sugars synthesized from Fru-6P via GDP-Man, and dTDP-sugars and CDP-sugars synthesized from Glc-1P via dTDP-Glc and CDP-Glc, respectively. CMP-sugars are also synthesized from UDP-GlcNAc. The O-antigen nucleotide sugar biosynthesis genes often form gene clusters with glycosyltransferase genes and other processing genes such as for translocation and polymerization.

dTDP-L-Rha biosynthesis, Glc-1P => dTDP-L-Rha (module M00793, complete in this genome)
(1) D-Glucose 1-phosphate => dTDP-glucose. dTTP + D-Glucose 1-phosphate <=> Diphosphate + dTDP-glucose (R02328, EC 2.7.7.24). Catalysed by glucose-1-phosphate thymidylyltransferase: FHG12_06805, rfbA (FHG12_07510), FHG12_11090.
(2) dTDP-glucose => dTDP-4-oxo-6-deoxy-D-glucose. dTDP-glucose <=> dTDP-4-oxo-6-deoxy-D-glucose + H2O (R06513, EC 4.2.1.46). Catalysed by dTDP-glucose 4,6-dehydratase: rfbB (FHG12_07520), FHG12_04230.
(3) dTDP-4-oxo-6-deoxy-D-glucose <=> dTDP-4-dehydro-beta-L-rhamnose (R06514, EC 5.1.3.13). Catalysed by dTDP-4-dehydrorhamnose 3,5-epimerase: rfbC (FHG12_01720), rfbC (FHG12_10720).
(4) dTDP-4-dehydro-beta-L-rhamnose => dTDP-L-rhamnose. dTDP-L-rhamnose + NADP+ <=> dTDP-4-dehydro-beta-L-rhamnose + NADPH + H+ (R02777, EC 1.1.1.133). Catalysed by dTDP-4-dehydrorhamnose reductase: FHG12_12480, rfbD (FHG12_04765).

UDP-GalNAcA biosynthesis, UDP-GlcNAc => UDP-GalNAcA (module M01036, complete in this genome)
(1) UDP-N-acetyl-alpha-D-glucosamine => UDP-N-acetyl-2-amino-2-deoxy-D-glucuronate. UDP-N-acetyl-alpha-D-glucosamine + 2 NAD+ + H2O <=> UDP-N-acetyl-2-amino-2-deoxy-D-glucuronate + 2 NADH + 2 H+ (R00421, EC 1.1.1.136). Catalysed by UDP-N-acetyl-D-glucosamine/UDP-N-acetyl-D-galactosamine dehydrogenase: FHG12_07530.
(2) UDP-N-acetyl-2-amino-2-deoxy-D-glucuronate <=> UDP-N-acetyl-D-galactosaminuronic acid (R08706, EC 5.1.3.45). Catalysed by UDP-N-acetylglucosamine/UDP-N-acetyl-alpha-D-glucosaminouronate 4-epimerase: FHG12_07515.
(3) From the substrate of step 1: UDP-N-acetyl-alpha-D-glucosamine <=> UDP-N-acetyl-D-galactosamine (R00418, EC 5.1.3.7). Catalysed by UDP-N-acetylglucosamine/UDP-N-acetyl-alpha-D-glucosaminouronate 4-epimerase: FHG12_07515.
(4) UDP-N-acetyl-D-galactosamine => UDP-N-acetyl-D-galactosaminuronic acid. UDP-N-acetyl-D-galactosamine + 2 NAD+ + H2O <=> UDP-N-acetyl-D-galactosaminuronic acid + 2 NADH + 2 H+ (R06894, EC 1.1.1.-). Catalysed by UDP-N-acetyl-D-glucosamine/UDP-N-acetyl-D-galactosamine dehydrogenase: FHG12_07530.

dTDP-D-Fuc4NAc biosynthesis, Glc-1P => dTDP-D-Fuc4NAc (module M01025, complete in this genome)
(1) D-Glucose 1-phosphate => dTDP-glucose. Reaction R02328 (FHG12_06805, rfbA, FHG12_11090), as in step 1 of module M00793.
(2) dTDP-glucose => dTDP-4-oxo-6-deoxy-D-glucose. Reaction R06513 (rfbB, FHG12_04230), as in step 2 of module M00793.
(3) dTDP-4-oxo-6-deoxy-D-glucose => dTDP-4-amino-4,6-dideoxy-D-galactose. dTDP-4-amino-4,6-dideoxy-D-galactose + 2-Oxoglutarate <=> dTDP-4-oxo-6-deoxy-D-glucose + L-Glutamate (R04438, EC 2.6.1.59). Catalysed by dTDP-4-amino-4,6-dideoxygalactose transaminase: rffA (FHG12_04115).
(4) dTDP-4-amino-4,6-dideoxy-D-galactose => dTDP-4-acetamido-4,6-dideoxy-alpha-D-galactose. Acetyl-CoA + dTDP-4-amino-4,6-dideoxy-D-galactose <=> CoA + dTDP-4-acetamido-4,6-dideoxy-alpha-D-galactose (R10142, EC 2.3.1.210). Catalysed by dTDP-4-amino-4,6-dideoxy-D-galactose acyltransferase: FHG12_12535.

GDP-L-Fuc biosynthesis, GDP-Man => GDP-L-Fuc (module M01016, complete in this genome)
(1) GDP-mannose => GDP-4-dehydro-6-deoxy-D-mannose. GDP-mannose <=> GDP-4-dehydro-6-deoxy-D-mannose + H2O (R00888, EC 4.2.1.47). Catalysed by GDPmannose 4,6-dehydratase: gmd (FHG12_01690), gmd (FHG12_13915).
(2) GDP-4-dehydro-6-deoxy-D-mannose => GDP-L-fucose. GDP-L-fucose + NADP+ <=> GDP-4-dehydro-6-deoxy-D-mannose + NADPH + H+ (R05692, EC 1.1.1.271). Catalysed by GDP-L-fucose synthase: FHG12_01695, FHG12_13910.

UDP-ManNAc3NAcA biosynthesis, UDP-GlcNAc => UDP-ManNAc3NAcA (module M01035, partly present)
(1) UDP-N-acetyl-alpha-D-glucosamine => UDP-N-acetyl-2-amino-2-deoxy-D-glucuronate. Reaction R00421 (FHG12_07530), as in step 1 of module M01036.
(2) UDP-N-acetyl-2-amino-2-deoxy-D-glucuronate => UDP-2-acetamido-2-deoxy-alpha-D-ribo-hex-3-uluronate. UDP-N-acetyl-2-amino-2-deoxy-D-glucuronate + NAD+ <=> UDP-2-acetamido-2-deoxy-alpha-D-ribo-hex-3-uluronate + NADH + H+ (R10140, EC 1.1.1.335). Catalysed by UDP-N-acetyl-2-amino-2-deoxyglucuronate dehydrogenase: FHG12_00250.
(3) UDP-2-acetamido-2-deoxy-alpha-D-ribo-hex-3-uluronate => UDP-2-acetamido-3-amino-2,3-dideoxy-alpha-D-glucuronate. UDP-2-acetamido-2-deoxy-alpha-D-ribo-hex-3-uluronate + L-Glutamate <=> UDP-2-acetamido-3-amino-2,3-dideoxy-alpha-D-glucuronate + 2-Oxoglutarate (R10141, EC 2.6.1.98). Catalysed by UDP-2-acetamido-2-deoxy-ribo-hexuluronate aminotransferase: FHG12_00255.
(4) UDP-2-acetamido-3-amino-2,3-dideoxy-alpha-D-glucuronate => UDP-2,3-diacetamido-2,3-dideoxy-alpha-D-glucuronate. Acetyl-CoA + UDP-2-acetamido-3-amino-2,3-dideoxy-alpha-D-glucuronate <=> CoA + UDP-2,3-diacetamido-2,3-dideoxy-alpha-D-glucuronate (R10100, EC 2.3.1.201). Catalysed by UDP-2-acetamido-3-amino-2,3-dideoxy-glucuronate N-acetyltransferase: FHG12_07535.
(5) UDP-2,3-diacetamido-2,3-dideoxy-alpha-D-glucuronate => UDP-2,3-diacetamido-2,3-dideoxy-alpha-D-mannuronate. Reaction R09600. No gene is listed for this step.

Further reactions
UDP-N-acetyl-alpha-D-glucosamine => UDP-2-acetamido-2,6-dideoxy-beta-L-arabino-hexos-4-ulose. UDP-N-acetyl-alpha-D-glucosamine <=> UDP-2-acetamido-2,6-dideoxy-beta-L-arabino-hexos-4-ulose + H2O (R09697, EC 4.2.1.115). Catalysed by UDP-N-acetylglucosamine 4,6-dehydratase: pseB (FHG12_00175).
UDP-glucose => UDP-glucuronate. UDP-glucose + H2O + 2 NAD+ <=> UDP-glucuronate + 2 NADH + 2 H+ (R00286, EC 1.1.1.22). Catalysed by UDPglucose 6-dehydrogenase: FHG12_04235.
UDP-2,4-bis(acetamido)-2,4,6-trideoxy-beta-L-altropyranose => 2,4-Bis(acetamido)-2,4,6-trideoxy-beta-L-altropyranose. UDP-2,4-bis(acetamido)-2,4,6-trideoxy-beta-L-altropyranose + H2O <=> 2,4-Bis(acetamido)-2,4,6-trideoxy-beta-L-altropyranose + UDP (R09834, EC 3.6.1.57). Catalysed by UDP-2,4-diacetamido-2,4,6-trideoxy-beta-L-altropyranose hydrolase: pseG (FHG12_00190).
D-Glucose 1-phosphate <=> CDP-glucose. CTP + D-Glucose 1-phosphate <=> Diphosphate + CDP-glucose (R00956, EC 2.7.7.33). Catalysed by glucose-1-phosphate cytidylyltransferase: rfbF (FHG12_01730).
CDP-3,6-dideoxy-D-glucose <=> CDP-3,6-dideoxy-D-mannose (R04266, EC 5.1.3.10). Catalysed by CDP-paratose 2-epimerase: FHG12_18385.
D-Mannose 1-phosphate <=> GDP-mannose. GTP + D-Mannose 1-phosphate <=> Diphosphate + GDP-mannose (R00885, EC 2.7.7.13). Catalysed by mannose-1-phosphate guanylyltransferase: FHG12_12550.
D-Glucose 1-phosphate <=> UDP-glucose. UTP + D-Glucose 1-phosphate <=> Diphosphate + UDP-glucose (R00289, EC 2.7.7.9). Catalysed by UTP--glucose-1-phosphate uridylyltransferase: FHG12_17680.

Other genes on the map
galE (FHG12_07525): UDP-glucose 4-epimerase GalE [K01784; EC 5.1.3.2]
glf (FHG12_11945): UDP-galactopyranose mutase [K01854; EC 5.4.99.9]
FHG12_18590: NAD-dependent epimerase/dehydratase family protein [K08679; EC 5.1.3.6]
FHG12_07175: phosphoheptose isomerase [K01809; EC 5.3.1.8]
glmM (FHG12_06225): phosphoglucosamine mutase [K01840; EC 5.4.2.8]

Compounds on the reference map, across all species
UDP-glucose; UDP-N-acetyl-alpha-D-glucosamine; UDP-alpha-D-galactose; D-Fructose 6-phosphate; GDP-mannose; D-Glucose 1-phosphate; CMP-N-acetylneuraminate; UDP-glucuronate; UDP-N-acetyl-D-galactosamine; N-Acetylneuraminate; D-Mannose 6-phosphate; GDP-L-fucose; CDP-glucose; UDP-D-galacturonate; D-Mannose 1-phosphate; N-Acetyl-D-mannosamine; dTDP-4-dehydro-beta-L-rhamnose; dTDP-glucose; UDP-N-acetyl-D-mannosamine; CDP-4-dehydro-6-deoxy-D-glucose; GDP-4-dehydro-6-deoxy-D-mannose; CDP-abequose; UDP-L-iduronate; GDP-6-deoxy-D-talose; GDP-6-deoxy-D-mannose; dTDP-6-deoxy-beta-L-talose; dTDP-L-rhamnose; CDP-3,6-dideoxy-D-glucose; CDP-3,6-dideoxy-D-mannose; UDP-alpha-D-galactofuranose; dTDP-4-amino-4,6-dideoxy-D-glucose; CDP-4-dehydro-3,6-dideoxy-D-glucose; dTDP-4-amino-4,6-dideoxy-D-galactose; N-Acetyl-alpha-D-glucosamine 1-phosphate; UDP-N-acetyl-2-amino-2-deoxy-D-glucuronate; UDP-2-acetamido-4-dehydro-2,6-dideoxyglucose; UDP-2-acetamido-4-amino-2,4,6-trideoxy-alpha-D-glucose; dTDP-4-acetamido-4,6-dideoxy-D-glucose; UDP-N-acetyl-D-mannosaminouronate; dTDP-D-fucose; dTDP-4-oxo-6-deoxy-D-glucose; dTDP-3-oxo-6-deoxy-D-glucose; dTDP-3-amino-3,6-dideoxy-D-glucose; UDP-N-acetyl-D-galactosaminuronic acid; CDP-4-dehydro-3,6-dideoxy-D-glucose epimer; CDP-ascarylose; UDP-2,3-diacetamido-2,3-dideoxy-alpha-D-glucuronate; UDP-2,3-diacetamido-2,3-dideoxy-alpha-D-mannuronate; UDP-2-acetamido-2,6-dideoxy-beta-L-arabino-hexos-4-ulose; dTDP-3-amino-3,6-dideoxy-alpha-D-galactopyranose; dTDP-3-dehydro-6-deoxy-alpha-D-galactopyranose; UDP-4-amino-4,6-dideoxy-N-acetyl-beta-L-altrosamine; UDP-2,4-bis(acetamido)-2,4,6-trideoxy-beta-L-altropyranose; 2,4-Bis(acetamido)-2,4,6-trideoxy-beta-L-altropyranose; Pseudaminic acid; CMP-pseudaminic acid; dTDP-3-acetamido-3,6-dideoxy-alpha-D-galactopyranose; UDP-2-acetamido-3-amino-2,3-dideoxy-alpha-D-glucuronate; UDP-2-acetamido-2-deoxy-alpha-D-ribo-hex-3-uluronate; dTDP-4-acetamido-4,6-dideoxy-alpha-D-galactose; GDP-4-dehydro-3,6-dideoxy-alpha-D-mannose; GDP-beta-L-colitose; GDP-4-amino-4,6-dideoxy-alpha-D-mannose; GDP-4-acetamido-4,6-dideoxy-alpha-D-mannose; dTDP-alpha-D-fucofuranose; UDP-2-acetamido-2,6-dideoxy-beta-L-talose; UDP-2-acetamido-2,6-dideoxy-beta-L-lyxo-4-hexulose; UDP-N-acetyl-beta-L-fucosamine; UDP-2-acetamido-2-deoxy-alpha-D-galacturonamide; UDP-2,3-dideoxy-2-acetamido-3-acetamidino-alpha-D-mannuronic acid; UDP-2-acetamido-4-(D-alanylamino)-2,4,6-trideoxy-alpha-D-glucopyranose; UDP-2-acetamido-4-(D-alanylamino)-2,4,6-trideoxy-alpha-D-mannopyranose; 2-Acetamido-4-(D-alanylamino)-2,4,6-trideoxy-D-mannopyranose; 5-N-Acetyl-7-N-(D-alanyl)-legionaminic acid; CMP-5-N-acetyl-7-N-(D-alanyl)-legionaminic acid; UDP-2,4-diacetamido-2,4,6-trideoxy-beta-L-idose; UDP-2,4-diacetamido-2,4,6-trideoxy-beta-L-gulose; 2,4-Diacetamido-2,4,6-trideoxy-beta-L-gulose; 5,7-Diacetamido-3,5,7,9-tetradeoxy-L-glycero-D-galacto-non-2-ulosonic acid; CMP-5,7-diacetamido-3,5,7,9-tetradeoxy-L-glycero-D-galacto-non-2-ulosonic acid; dTDP-3-acetamido-3,6-dideoxy-alpha-D-glucose; UDP-2-acetamido-2,6-dideoxy-beta-L-mannose; UDP-2-acetamido-2,6-dideoxy-beta-L-glucose; UDP-2-acetamido-2,6-dideoxy-alpha-D-galactose; UDP-2-acetamido-2,6-dideoxy-alpha-D-glucose; UDP-2,6-dideoxy-2-acetamidino-beta-L-galactose; UDP-4-amino-4,6-dideoxy-N-acetyl-beta-L-idosamine; GDP-N-formyl-alpha-D-perosamine; UDP-2-acetamido-4-amino-2,4,6-trideoxy-D-galactose; UDP-2-acetamido-2-deoxy-L-altruronic acid

Modules complete in this genome
CMP-KDO biosynthesis, ribulose-5P => CMP-KDO (M00063)
ADP-LDmanHep biosynthesis, sedoheptulose-7P => ADP-LDmanHep (M00064)
dTDP-L-Rha biosynthesis, Glc-1P => dTDP-L-Rha (M00793)
GDP-L-Fuc biosynthesis, GDP-Man => GDP-L-Fuc (M01016)
UDP-GalNAcA biosynthesis, UDP-GlcNAc => UDP-GalNAcA (M01036)
dTDP-D-Fuc4NAc biosynthesis, Glc-1P => dTDP-D-Fuc4NAc (M01025)

Related pathways
Amino sugar and nucleotide sugar metabolism
